Organism: Homo sapiens

Components:
- SESTD1 (SEC14 domain and spectrin repeat-containing protein 1, UniProt Q86VW0)
- DACT3 (Dapper homolog 3, UniProt Q96B18)
- HSF4 (Heat shock factor protein 4, UniProt Q9ULV5)

hu.MAP: huMAP3_09794.1
Evidence: machine learning method evidence used in automatic assertion (ECO:0008004)

Complex: Predicted complex DACT3-HSF4-SESTD1
Complex Portal accession: CPX-25236